Pathway: Glycine, serine and threonine metabolism - Pieris napi (green-veined white)
KEGG pathway pnap00260
Organism: Pieris napi (green-veined white) (Eukaryotes > Animals > Insects > Lepidoptera)
Derived from the reference map by orthology, which does not show that the pathway is active here.
Class: Metabolism > Amino acid metabolism

[Serine biosynthesis, glycerate-3P => serine (module M00020, complete in this genome)]
Step 1: 3-Phospho-D-glycerate <=> 3-Phosphonooxypyruvate. 3-Phospho-D-glycerate + NAD+ <=> 3-Phosphonooxypyruvate + NADH + H+ (R01513, EC 1.1.1.95). Catalysed by D-3-phosphoglycerate dehydrogenase / 2-oxoglutarate reductase: 125062248.
Step 2: 3-Phosphonooxypyruvate <=> O-Phospho-L-serine. O-Phospho-L-serine + 2-Oxoglutarate <=> 3-Phosphonooxypyruvate + L-Glutamate (R04173, EC 2.6.1.52). Catalysed by phosphoserine aminotransferase: Psat1 (125052910).
Step 3: O-Phospho-L-serine => L-Serine. O-Phospho-L-serine + H2O <=> L-Serine + Orthophosphate (R00582, EC 3.1.3.3). Catalysed by phosphoserine phosphatase: aay (125048847).

[Glycine cleavage system (module M00621, complete in this genome)]
Step 1: Glycine + Lipoylprotein <=> [Protein]-S8-aminomethyldihydrolipoyllysine + CO2 (R03425, EC 1.4.4.2). Catalysed by glycine cleavage system P protein (glycine dehydrogenase): 125056286.
Step 2: [Protein]-S8-aminomethyldihydrolipoyllysine + Tetrahydrofolate <=> Dihydrolipoylprotein + 5,10-Methylenetetrahydrofolate + Ammonia (R04125, EC 2.1.2.10). Catalysed by glycine cleavage system T protein (aminomethyltransferase): 125053707.
Step 3: Dihydrolipoylprotein => Lipoylprotein. Dihydrolipoylprotein + NAD+ <=> Lipoylprotein + NADH + H+ (R03815, EC 1.8.1.4). Catalysed by dihydrolipoyl dehydrogenase: DLDH (125051057).
Step 4: From the substrate of step 2: Glycine + Tetrahydrofolate => Ammonia + 5,10-Methylenetetrahydrofolate. Glycine + Tetrahydrofolate + NAD+ <=> 5,10-Methylenetetrahydrofolate + Ammonia + CO2 + NADH + H+ (R01221, EC 1.4.1.27). Catalysed by glycine cleavage system P protein (glycine dehydrogenase): 125056286; dihydrolipoyl dehydrogenase: DLDH; glycine cleavage system T protein (aminomethyltransferase): 125053707; glycine cleavage system H protein: 125062460, ppl (125049185).

[Cysteine biosynthesis, homocysteine + serine => cysteine (module M00338, complete in this genome)]
Step 1: L-Serine + L-Homocysteine => L-Cystathionine. L-Serine + L-Homocysteine <=> L-Cystathionine + H2O (R01290, EC 4.2.1.22). Catalysed by cystathionine beta-synthase: 125048865, 125048874.
Step 2: L-Cystathionine <=> L-Cysteine. L-Cystathionine + H2O <=> L-Cysteine + Ammonia + 2-Oxobutanoate (R01001, EC 4.4.1.1). Catalysed by cystathionine gamma-lyase: Cth (125050281).

[Further reactions]
  Glycine <=> L-Serine. 5,10-Methylenetetrahydrofolate + Glycine + H2O <=> Tetrahydrofolate + L-Serine (R00945, EC 2.1.2.1). Catalysed by glycine hydroxymethyltransferase: Shmt (125049717).
  L-Serine => Pyruvate. L-Serine <=> Pyruvate + Ammonia (R00220, EC 4.3.1.19). Catalysed by threonine dehydratase: 125054424, 125054426, 125054428, 125054429, 125054418.
  Sarcosine => Glycine. Sarcosine + Tetrahydrofolate + Electron-transferring flavoprotein <=> Glycine + 5,10-Methylenetetrahydrofolate + Reduced electron-transferring flavoprotein (R00611, EC 1.5.8.3). Catalysed by sarcosine dehydrogenase: Sardh (125055796).
  Betaine aldehyde => Betaine. Betaine aldehyde + NAD+ + H2O <=> Betaine + NADH + 2 H+ (R02565, EC 1.2.1.8). Catalysed by aldehyde dehydrogenase family 7 member A1: Aldh7A1 (125054353).
  Betaine aldehyde => Betaine. Betaine aldehyde + NADP+ + H2O <=> Betaine + NADPH + 2 H+ (R02566, EC 1.2.1.8). Catalysed by aldehyde dehydrogenase family 7 member A1: Aldh7A1.
  L-Threonine <=> Glycine. L-Threonine <=> Glycine + Acetaldehyde (R00751, EC 4.1.2.48). Catalysed by threonine aldolase: 125057687.
  Glycine => Glyoxylate. Glycine + H2O + Oxygen <=> Glyoxylate + Ammonia + Hydrogen peroxide (R00366, EC 1.4.3.3). Catalysed by D-amino-acid oxidase: Daao2 (125050158).
  Glycine <=> Sarcosine. S-Adenosyl-L-methionine + Glycine <=> S-Adenosyl-L-homocysteine + Sarcosine (R00367, EC 2.1.1.20). Catalysed by glycine N-methyltransferase: 125059240.
  Glycine <=> L-2-Amino-3-oxobutanoic acid. Acetyl-CoA + Glycine <=> CoA + L-2-Amino-3-oxobutanoic acid (R00371, EC 2.3.1.29). Catalysed by glycine C-acetyltransferase: Gcat (125059856).
  Glycine <=> Glyoxylate. Glycine + 2-Oxoglutarate <=> Glyoxylate + L-Glutamate (R00372, EC 2.6.1.44). Catalysed by alanine-glyoxylate transaminase / (R)-3-amino-2-methylpropionate-pyruvate transaminase: 125057570; alanine-glyoxylate transaminase / serine-glyoxylate transaminase / serine-pyruvate transaminase: Agxt (125053944).
  Glycine => 5-Aminolevulinate. Succinyl-CoA + Glycine <=> 5-Aminolevulinate + CoA + CO2 (R00830, EC 2.3.1.37). Catalysed by 5-aminolevulinate synthase: Alas (125052868).
  Glycine <=> L-Allothreonine. L-Allothreonine <=> Glycine + Acetaldehyde (R06171, EC 4.1.2.48). Catalysed by threonine aldolase: 125057687.
  L-Threonine => 2-Oxobutanoate. L-Threonine <=> 2-Oxobutanoate + Ammonia (R00996, EC 4.3.1.19). Catalysed by threonine dehydratase: 125054424, 125054426, 125054428, 125054429, 125054418.
  L-Threonine => L-2-Amino-3-oxobutanoic acid. L-Threonine + NAD+ <=> L-2-Amino-3-oxobutanoic acid + NADH + H+ (R01465, EC 1.1.1.103). Catalysed by threonine 3-dehydrogenase: Tdh (125050847).
  L-Serine <=> Hydroxypyruvate. L-Serine + Pyruvate <=> Hydroxypyruvate + L-Alanine (R00585, EC 2.6.1.51). Catalysed by alanine-glyoxylate transaminase / serine-glyoxylate transaminase / serine-pyruvate transaminase: Agxt.
  L-Serine <=> Glycine. L-Serine + Glyoxylate <=> Hydroxypyruvate + Glycine (R00588, EC 2.6.1.45). Catalysed by alanine-glyoxylate transaminase / serine-glyoxylate transaminase / serine-pyruvate transaminase: Agxt.
  L-Serine => L-Cysteine. L-Serine + Hydrogen sulfide <=> L-Cysteine + H2O (R00891, EC 4.2.1.22). Catalysed by cystathionine beta-synthase: 125048865, 125048874.
  D-Glycerate <=> Hydroxypyruvate. D-Glycerate + NAD+ <=> Hydroxypyruvate + NADH + H+ (R01388, EC 1.1.1.81). Catalysed by glyoxylate/hydroxypyruvate reductase: 125060983.
  D-Glycerate <=> Hydroxypyruvate. D-Glycerate + NADP+ <=> Hydroxypyruvate + NADPH + H+ (R01392, EC 1.1.1.79, 1.1.1.81). Catalysed by glyoxylate/hydroxypyruvate reductase: 125060983.
  D-Glycerate => 2-Phospho-D-glycerate. D-Glycerate + ATP <=> 2-Phospho-D-glycerate + ADP (R08572, EC 2.7.1.165). Catalysed by glycerate 2-kinase: 125054513.
  2-Phospho-D-glycerate <=> 3-Phospho-D-glycerate (R01518, EC 5.4.2.11). Catalysed by 2,3-bisphosphoglycerate-dependent phosphoglycerate mutase: Pglym (125054033).

[Modules complete in this genome]
  Serine biosynthesis, glycerate-3P => serine (M00020)
  Cysteine biosynthesis, homocysteine + serine => cysteine (M00338)
  Glycine cleavage system (M00621)
